Hydrogen sulfide biosynthesis in Moritella marina ATCC 15381

Class: Sulfur metabolism. Proteins placed by automatic annotation (unreviewed entries).

Sub-pathway: sulfite from sulfate
Step 1 of 3: sulfate adenylyltransferase (EC 2.7.7.4). Genes: cysD (FR932_14530, A0A5J6WLM6), cysN (FR932_14525, A0A5J6WRG9)
  sulfate + ATP + H(+) = adenosine 5'-phosphosulfate + diphosphate [RHEA:18133]
Step 2 of 3: adenylyl-sulfate kinase (EC 2.7.1.25). Genes: cysC (FR932_14515, A0A5J6WPW2)
  adenosine 5'-phosphosulfate + ATP = 3'-phosphoadenylyl sulfate + ADP + H(+) [RHEA:24152]
Step 3 of 3: phosphoadenylyl-sulfate reductase (thioredoxin) (EC 1.8.4.8). Genes: cysH (FR932_14760, A0A5J6WNJ9)
  [thioredoxin]-disulfide + sulfite + adenosine 3',5'-bisphosphate + 2 H(+) = [thioredoxin]-dithiol + 3'-phosphoadenylyl sulfate [RHEA:11724]

Sub-pathway: hydrogen sulfide from sulfite (NADPH route)
Step 1 of 1: assimilatory sulfite reductase (NADPH) (EC 1.8.1.2). Genes: FR932_14770 (A0A5J6WLL5), cysI (FR932_14765, A0A5J6WQ28)
  hydrogen sulfide + 3 NADP(+) + 3 H2O = sulfite + 3 NADPH + 4 H(+) [RHEA:13801]
